Organism: Physcomitrella patens

Inferred computationally, by protein orthology, from the curated rice pathway; names of forms and residue numbers follow that pathway's proteins.

Steps:

(1) malonyl-CoA+(E)-cinnamoyl-CoA->pinocembrin chalcone+coenzyme A+CO2
Equation: 3 Mal-CoA + (E)-cinnamoyl-CoA -> pinocembrin chalcone + 3 CO2 + 4 CoA-SH
Takes place in: cytosol
Catalysed by: Homologues of chalcone synthase (LOC_OS07G11440.1), acyltransferase activity (EC 2.3)
Where:
  Mal-CoA = malonyl-CoA(5-)
  CoA-SH = coenzyme A(4-)
  Homologues of chalcone synthase (LOC_OS07G11440.1) = any of LOC112279075, LOC112272843, Pp3c18_5400, LOC112279843, Pp3c19_13790, LOC112288360, Pp3c2_36540, Pp3c21_7690, LOC112276928, LOC112279776, LOC112294401, LOC112276938, LOC112276939, LOC112274269, LOC112278883, LOC112273837

Participating genes (16): LOC112272843, LOC112273837, LOC112274269, LOC112276928, LOC112276938, LOC112276939, LOC112278883, LOC112279075, LOC112279776, LOC112279843, LOC112288360, LOC112294401, Pp3c18_5400, Pp3c19_13790, Pp3c21_7690, Pp3c2_36540

Pathway: Pinobanksin biosynthesis
Plant Reactome R-PPA-1119513; GO: flavonoid biosynthetic process (GO:0009813)

Part of: Secondary metabolism